Oxidative phosphorylation - Pyrus communis (pear)
KEGG pathway pcox00190
Organism: Pyrus communis (pear) (Eukaryotes > Plants > Eudicots > Rose family)
Genes are placed on KEGG's reference pathway by orthology. The organism may not use every step.
Only part of this genome's gene assignments is listed here.
Class: Metabolism > Energy metabolism

Reactions:
* Succinate + Quinone => Fumarate + Hydroquinone. Quinone + Succinate <=> Hydroquinone + Fumarate (R02164, EC 1.3.5.1). Catalysed by succinate dehydrogenase (ubiquinone) cytochrome b560 subunit: 137741293.
* Ubiquinone + NADH + H+ => Ubiquinol + NAD+. Ubiquinone + NADH + H+ + 4 H+ <=> Ubiquinol + NAD+ + 4 H+ (R11945, EC 7.1.1.2). Catalysed by NAD(P)H-quinone oxidoreductase subunit 2: 137717212.

Other genes on the map:
* 137707570: cytochrome b-c1 complex subunit Rieske-4, mitochondrial-like [K00411; EC 7.1.1.8]
* 137737291: cytochrome b-c1 complex subunit Rieske-4, mitochondrial-like [K00411; EC 7.1.1.8]
* 137732887: ubiquinol-cytochrome c reductase cytochrome b subunit [K00412]
* 137721244: soluble inorganic pyrophosphatase 1 [K01507; EC 3.6.1.1]
* 137726525: soluble inorganic pyrophosphatase 6, chloroplastic-like [K01507; EC 3.6.1.1]
* 137745671: soluble inorganic pyrophosphatase 4-like [K01507; EC 3.6.1.1]
* 137717417: plasma membrane ATPase 4-like [K01535; EC 7.1.2.1]
* 137716876: ATP synthase subunit b', chloroplastic-like [K02109]
* PDE334 (137730534): ATP synthase subunit b', chloroplastic [K02109]
* 137721380: ATP synthase subunit delta, chloroplastic [K02113]
* 137711233: ATP synthase gamma chain, chloroplastic-like [K02115]
* 137725439: ATP synthase gamma chain, chloroplastic-like [K02115]
* 137743482: ATP synthase gamma chain 1, chloroplastic-like [K02115]
* 137735555: F-type H+-transporting ATPase subunit alpha [K02132]
* 137736697: ATP synthase subunit beta, mitochondrial-like [K02133; EC 7.1.2.2]
* 137734894: ATP synthase subunit d, mitochondrial [K02138]
* 137747508: uncharacterized protein [K02140]
* 137712530: V-type proton ATPase subunit E-like [K02150]
* 137744944: V-type proton ATPase subunit G1-like [K02152]
* 137715913: V-type proton ATPase subunit e1 [K02153]
* 137725239: V-type proton ATPase 16 kDa proteolipid subunit [K02155]
* 137737576: V-type proton ATPase 16 kDa proteolipid subunit-like [K02155]
* 137746770: V-type proton ATPase subunit c1-like [K02155]
* 137714920: protoheme IX farnesyltransferase, mitochondrial-like isoform X1 [K02257; EC 2.5.1.141]
* 137746810: cytochrome c oxidase assembly protein COX11, mitochondrial-like [K02258]
* COX15 (137748145): heme a synthase [K02259; EC 1.17.99.9]
* 137718747: cytochrome c oxidase subunit 6b-1-like [K02267]
* 137737986: NADH dehydrogenase [ubiquinone] iron-sulfur protein 4, mitochondrial-like isoform X1 [K03937]
* 137720123: NADH dehydrogenase (ubiquinone) Fe-S protein 6 [K03939]
* 137745327: NADH dehydrogenase (ubiquinone) 1 alpha subcomplex subunit 1 [K03945]
* 137748146: NADH dehydrogenase [ubiquinone] 1 alpha subcomplex subunit 6-like [K03950]
* 137726088: NADH dehydrogenase [ubiquinone] 1 alpha subcomplex subunit 8-B-like [K03952]
* 137727576: NADH dehydrogenase [ubiquinone] 1 alpha subcomplex subunit 8-B-like [K03952]
* 137736730: NADH dehydrogenase [ubiquinone] 1 alpha subcomplex subunit 8-B-like [K03952]
* 137728811: NADH dehydrogenase [ubiquinone] 1 alpha subcomplex subunit 9, mitochondrial-like [K03953]
* 137722862: acyl carrier protein 2, mitochondrial-like [K03955]
* MTACP3 (137729828): acyl carrier protein 3, mitochondrial isoform X1 [K03955]
* 137735053: acyl carrier protein 1, mitochondrial-like [K03955]
* 137744650: acyl carrier protein 2, mitochondrial-like [K03955]
* 137725466: NADH dehydrogenase [ubiquinone] 1 beta subcomplex subunit 9-like [K03965]
* 137720624: probable NADH dehydrogenase [ubiquinone] 1 alpha subcomplex subunit 12 [K11352]
* 137737174: NADH dehydrogenase [ubiquinone] 1 alpha subcomplex subunit 13-B [K11353]

Modules complete in this genome:
* Cytochrome bc1 complex respiratory unit (M00151)
